Organism: Homo sapiens

Components:
1. MROH6 (Maestro heat-like repeat-containing protein family member 6, UniProt A6NGR9)
2. PLEKHG7 (Pleckstrin homology domain-containing family G member 7, UniProt Q6ZR37)
3. TOMM5 (Mitochondrial import receptor subunit TOM5 homolog, UniProt Q8N4H5)
4. LENG9 (Leukocyte receptor cluster member 9, UniProt Q96B70)
5. ARHGAP35 (Rho GTPase-activating protein 35, UniProt Q9NRY4)

hu.MAP: huMAP3_10390.1
Evidence: machine learning method evidence used in automatic assertion (ECO:0008004)

Complex: Predicted complex ARHGAP35-LENG9-MROH6-PLEKHG7 and others
Complex Portal accession: CPX-19702